EMBL GEMs Hyphomonas neptunium ATCC 15444: Nucleotide Salvage Pathway
Organism: Hyphomonas neptunium ATCC 15444
73 reactions and 48 genes.
The model file names no subsystems; reactions are grouped by the subsystem or pathway that their identifiers have in BiGG, VMH, KEGG or MetaCyc, so a group may be only a fragment of its pathway.

1. Adenosine deaminase, EC 3.5.4.4
   Adenosine + H+ + H2O → Inosine + Ammonium  (cytosol)
   Genes: WP_011646939.1

2. Inosine hydrolase, EC 3.2.2.8
   H2O + Inosine → Hypoxanthine + D-Ribose  (cytosol)
   Genes: WP_011645241.1

3. Hypoxanthine dehydrogenase, EC 1.17.1.4
   H2O + Hypoxanthine + NAD+ → H+ + NADH + Xanthine  (cytosol)
   Genes: WP_011647475.1 or WP_011647476.1

4. Purine-nucleoside phosphorylase (Xanthosine), EC 2.4.2.1
   Phosphate + Xanthosine ⇌ Alpha-D-Ribose 1-phosphate + Xanthine  (cytosol)

5. Pyrimidine-nucleoside phosphorylase (uracil), EC 2.4.2.3
   Phosphate + Uridine ⇌ Alpha-D-Ribose 1-phosphate + Uracil  (cytosol)

6. Deoxyuridine phosphorylase, EC 2.4.2.4
   Deoxyuridine + Phosphate ⇌ 2-Deoxy-D-ribose 1-phosphate + Uracil  (cytosol)

7. Purine-nucleoside phosphorylase (Deoxyinosine), EC 2.4.2.4
   Deoxyinosine + Phosphate ⇌ 2-Deoxy-D-ribose 1-phosphate + Hypoxanthine  (cytosol)

8. Hypoxanthine phosphoribosyltransferase (Hypoxanthine), EC 2.4.2.8
   Hypoxanthine + 5-Phospho-alpha-D-ribose 1-diphosphate → IMP + Diphosphate  (cytosol)
   Genes: WP_035591976.1

9. Pyrimidine oxygenase
   H+ + NADH + O2 + Uracil → NAD+ + Ureidoacrylate peracid  (cytosol)
   Genes: WP_011646270.1 and WP_011646813.1

10. Peroxyureidoacrylate hydrolase, EC 3.5.1.110
   H2O + Ureidoacrylate peracid → Carbamate + H+ + Peroxyaminoacrylate  (cytosol)
   Genes: WP_011646275.1

11. Carbamate deaminase, EC 4.2.1.104
   Carbamate + 2 H+ → CO2 + Ammonium  (cytosol)
   Genes: none (spontaneous)

12. Peroxyaminoacrylate reductase
   NADH + Peroxyaminoacrylate → 3-Aminoacrylate + H2O + NAD+  (cytosol)
   Genes: WP_011645495.1

13. 3-aminoacrylate hydrolase, EC 3.5.1.-
   3-Aminoacrylate + H+ + H2O → Malonate semialdehyde + Ammonium  (cytosol)

14. Xanthine dehydrogenase, EC 1.17.1.4
   H2O + NAD+ + Xanthine → H+ + NADH + Urate  (cytosol)
   Genes: WP_011647475.1 or WP_011647476.1

15. Adenylate kinase, EC 2.7.4.3
   AMP + ATP ⇌ 2 ADP  (cytosol)
   Genes: WP_011647805.1

16. Adentylate kinase (GTP), EC 2.7.4.4
   AMP + GTP ⇌ ADP + GDP  (cytosol)
   Genes: WP_011647805.1

17. Adenylate cyclase, EC 4.6.1.1
   ATP → CAMP + Diphosphate  (cytosol)

18. 3',5'-cyclic-nucleotide phosphodiesterase, EC 3.1.4.53
   CAMP + H2O → AMP + H+  (cytosol)
   Genes: WP_011645521.1 or WP_035590021.1

19. Adenosine kinase, EC 2.7.1.74
   Adenosine + ATP → ADP + AMP + H+  (cytosol)
   Genes: WP_011647033.1 or WP_011647805.1

20. AMP nucleosidase, EC 3.2.2.4
   AMP + H2O → Adenine + Alpha-D-Ribose 5-phosphate  (cytosol)
   Genes: WP_011646312.1

21. Adenine deaminase, EC 3.5.4.2
   Adenine + H+ + H2O → Hypoxanthine + Ammonium  (cytosol)
   Genes: WP_011647405.1 or WP_011648246.1

22. ATP amine hydrolysis (spontaneous), EC 3.5.4.18
   ATP + H+ + H2O → ITP + Ammonium  (cytosol)
   Genes: none (spontaneous)

23. Adentylate kinase (ITP)
   AMP + ITP ⇌ ADP + IDP  (cytosol)
   Genes: WP_011647805.1

24. Nucleoside triphosphate pyrophosphorylase (itp), EC 3.6.1.8
   H2O + ITP → H+ + IMP + Diphosphate  (cytosol)
   Genes: WP_011648278.1

25. Cytosine deaminase, EC 3.5.4.1
   Cytosine + H+ + H2O → Ammonium + Uracil  (cytosol)
   Genes: WP_011647752.1

26. Cytidine deaminase, EC 3.5.4.5
   Cytidine + H+ + H2O → Ammonium + Uridine  (cytosol)
   Genes: WP_035590503.1

27. Uridine kinase  ATPUridine, EC 2.7.1.48
   ATP + Uridine → ADP + H+ + UMP  (cytosol)
   Genes: WP_011648408.1

28. UMP kinase, EC 2.7.4.4
   ATP + UMP ⇌ ADP + UDP  (cytosol)
   Genes: WP_011645227.1 or WP_011646774.1

29. Uridine kinase (GTP:Uridine), EC 2.7.1.48
   GTP + Uridine → GDP + H+ + UMP  (cytosol)
   Genes: WP_011648408.1

30. ATP:cytidine 5'-phosphotransferase, EC 2.7.1.48
   ATP + Cytidine → ADP + CMP + H+  (cytosol)
   Genes: WP_011648408.1

31. Cytidine kinase (GTP), EC 2.7.1.48
   Cytidine + GTP → CMP + GDP + H+  (cytosol)
   Genes: WP_011648408.1

32. Cytidylate kinase (CMP), EC 2.7.4.25
   ATP + CMP ⇌ ADP + CDP  (cytosol)
   Genes: WP_011645227.1 or WP_011646774.1

33. Nucleoside-diphosphate kinase (ATP:CDP), EC 2.7.4.6
   ATP + CDP ⇌ ADP + CTP  (cytosol)
   Genes: WP_011647262.1

34. Nucleoside triphosphate pyrophosphorylase (ctp), EC 3.6.1.8
   CTP + H2O → CMP + H+ + Diphosphate  (cytosol)
   Genes: WP_011647003.1 or WP_011648144.1

35. Ribonucleoside-diphosphate reductase (CDP), EC 1.17.4.1
   CDP + Reduced thioredoxin → DCDP + H2O + Oxidized thioredoxin  (cytosol)
   Genes: WP_011646566.1 or WP_011646883.1 or WP_011647248.1 or WP_011647419.1

36. Cytidylate kinase (dCMP), EC 2.7.4.25
   ATP + DCMP ⇌ ADP + DCDP  (cytosol)
   Genes: WP_011645227.1 or WP_011646774.1

37. Nucleoside-diphosphate kinase (ATP:dCDP), EC 2.7.4.6
   ATP + DCDP ⇌ ADP + DCTP  (cytosol)
   Genes: WP_011647262.1

38. Nucleoside triphosphate pyrophosphorylase (dctp), EC 3.6.1.65
   DCTP + H2O → DCMP + H+ + Diphosphate  (cytosol)
   Genes: WP_011647003.1 or WP_011648144.1

39. Deoxyadenosine deaminase, EC 3.5.4.4
   Deoxyadenosine + H+ + H2O → Deoxyinosine + Ammonium  (cytosol)
   Genes: WP_011646939.1

40. Deoxycytidine deaminase, EC 3.5.4.5
   Deoxycytidine + H+ + H2O → Deoxyuridine + Ammonium  (cytosol)
   Genes: WP_035590503.1

41. Deoxyuridine kinase (ATP:Deoxyuridine), EC 2.7.1.21
   ATP + Deoxyuridine → ADP + DUMP + H+  (cytosol)
   Genes: WP_011647979.1 or WP_011648120.1

42. Thymidylate synthase, EC 2.1.1.45
   DUMP + 5,10-Methylenetetrahydrofolate → 7,8-Dihydrofolate + DTMP  (cytosol)
   Genes: WP_035590919.1

43. DTMP kinase, EC 2.7.4.9
   ATP + DTMP ⇌ ADP + DTDP  (cytosol)
   Genes: WP_011646817.1

44. Nucleoside-diphosphate kinase (ATP:dTDP), EC 2.7.4.6
   ATP + DTDP ⇌ ADP + DTTP  (cytosol)
   Genes: WP_011647262.1

45. Nucleoside triphosphate pyrophosphorylase (dttp), EC 3.6.1.19
   DTTP + H2O → DTMP + H+ + Diphosphate  (cytosol)
   Genes: WP_011647003.1

46. Diguanylate cyclase
   2 GTP → 2 Diphosphate + Cyclic diguanosine monophosphate  (cytosol)
   Genes: WP_011645102.1 or WP_011645521.1 or WP_011646324.1 or WP_011646961.1 or WP_011647277.1 or WP_011647351.1 or WP_011647548.1 or WP_011648469.1 or WP_083759034.1

47. GTP diphosphohydrolase, EC 3.6.1.5
   GTP + 2 H2O → GMP + 2 H+ + 2 Phosphate  (cytosol)
   Genes: WP_011645900.1

48. Guanylate kinase (GMP:ATP), EC 2.7.4.8
   ATP + GMP ⇌ ADP + GDP  (cytosol)
   Genes: WP_011647148.1

49. GTP amine hydrolysis (spontaneous)
   GTP + H+ + H2O → Ammonium + XTP  (cytosol)
   Genes: none (spontaneous)

50. Nucleoside triphosphate pyrophosphorylase (xtp), EC 3.6.1.66
   H2O + XTP → H+ + Diphosphate + Xanthosine 5'-phosphate  (cytosol)
   Genes: WP_011648278.1

51. Guanine deaminase, EC 3.5.4.3
   Guanine + H+ + H2O → Ammonium + Xanthine  (cytosol)
   Genes: WP_011646031.1

52. Guanine phosphoribosyltransferase, EC 2.4.2.8
   Guanine + 5-Phospho-alpha-D-ribose 1-diphosphate → GMP + Diphosphate  (cytosol)
   Genes: WP_035591976.1

53. Linear diguanylate phosphodiesterase
   H2O + 5-Phosphoguanylyl(3->5)guanosine → 2 GMP + H+  (cytosol)

54. Nucleoside-diphosphate kinase (ATP:GDP), EC 2.7.4.6
   ATP + GDP ⇌ ADP + GTP  (cytosol)
   Genes: WP_011647262.1

55. Nucleoside-diphosphate kinase (ATP:UDP), EC 2.7.4.6
   ATP + UDP ⇌ ADP + UTP  (cytosol)
   Genes: WP_011647262.1

56. Nucleoside triphosphate pyrophosphorylase (utp), EC 3.6.1.8
   H2O + UTP → H+ + Diphosphate + UMP  (cytosol)
   Genes: WP_011647003.1

57. Nicotinate-nucleotide adenylyltransferase, EC 2.7.7.18
   ATP + H+ + Nicotinate D-ribonucleotide ⇌ Deamino-NAD+ + Diphosphate  (cytosol)
   Genes: WP_011648398.1 or WP_035591317.1

58. Nucleoside triphosphate pyrophosphorylase (gtp), EC 3.6.1.8
   GTP + H2O → GMP + H+ + Diphosphate  (cytosol)
   Genes: WP_011647003.1 or WP_011648144.1

59. Nucleoside triphosphate pyrophosphorylase (atp), EC 3.6.1.8
   ATP + H2O → AMP + H+ + Diphosphate  (cytosol)
   Genes: WP_011647003.1

60. Ribonucleoside-diphosphate reductase (ADP), EC 1.17.4.1
   ADP + Reduced thioredoxin → DADP + H2O + Oxidized thioredoxin  (cytosol)
   Genes: WP_011646566.1 or WP_011646883.1 or WP_011647248.1 or WP_011647419.1

61. Deoxyadenylate kinase, EC 2.7.4.3
   ATP + DAMP ⇌ ADP + DADP  (cytosol)
   Genes: WP_011647805.1

62. Nucleoside-diphosphate kinase (ATP:dADP), EC 2.7.4.6
   ATP + DADP ⇌ ADP + DATP  (cytosol)
   Genes: WP_011647262.1

63. Nucleoside triphosphate pyrophosphorylase (datp), EC 3.6.1.19
   DATP + H2O → DAMP + H+ + Diphosphate  (cytosol)
   Genes: WP_011647003.1

64. Ribonucleoside-diphosphate reductase (GDP), EC 1.17.4.1
   GDP + Reduced thioredoxin → DGDP + H2O + Oxidized thioredoxin  (cytosol)
   Genes: WP_011646566.1 or WP_011646883.1 or WP_011647248.1 or WP_011647419.1

65. Deoxyguanylate kinase (dGMP:ATP), EC 2.7.4.8
   ATP + DGMP ⇌ ADP + DGDP  (cytosol)
   Genes: WP_011647148.1

66. Nucleoside-diphosphate kinase (ATP:dGDP), EC 2.7.4.6
   ATP + DGDP ⇌ ADP + DGTP  (cytosol)
   Genes: WP_011647262.1

67. Nucleoside triphosphate pyrophosphorylase (dgtp), EC 3.6.1.19
   DGTP + H2O → DGMP + H+ + Diphosphate  (cytosol)
   Genes: WP_011647003.1 or WP_011648144.1

68. Nucleoside triphosphate tripolyhydrolase, EC 3.1.5.1
   DGTP + H2O → Deoxyguanosine + Inorganic triphosphate  (cytosol)
   Genes: WP_011647047.1

69. Ribonucleoside-diphosphate reductase (UDP), EC 1.17.4.1
   Reduced thioredoxin + UDP → DUDP + H2O + Oxidized thioredoxin  (cytosol)
   Genes: WP_011646566.1 or WP_011646883.1 or WP_011647248.1 or WP_011647419.1

70. Nucleoside-diphosphate kinase (ATP:dUDP), EC 2.7.4.6
   ATP + DUDP ⇌ ADP + DUTP  (cytosol)
   Genes: WP_011647262.1

71. DUTP diphosphatase, EC 3.6.1.23
   DUTP + H2O → DUMP + H+ + Diphosphate  (cytosol)
   Genes: WP_011648235.1

72. Thymidine kinase (ATP:thymidine), EC 2.7.1.21
   ATP + Thymidine → ADP + DTMP + H+  (cytosol)
   Genes: WP_011647979.1 or WP_011648120.1

73. Xanthosine hydrolase, EC 3.2.2.1
   H2O + Xanthosine → D-Ribose + Xanthine  (cytosol)
   Genes: WP_011645241.1

Genes: WP_011646939.1, WP_011647405.1, WP_011648246.1, WP_011647805.1, WP_011647033.1, WP_011646312.1, WP_011647752.1, WP_035590503.1, WP_011648408.1, WP_011645227.1, WP_011646774.1, WP_011647148.1, WP_011645102.1, WP_011645521.1, WP_011646324.1, WP_011646961.1, WP_011647277.1, WP_011647351.1, WP_011647548.1, WP_011648469.1, WP_083759034.1, WP_011646817.1, WP_011647979.1, WP_011648120.1, WP_011648235.1, WP_011645900.1, WP_011646031.1, WP_035591976.1, WP_011647475.1, WP_011647476.1, WP_011645241.1, WP_011647262.1, WP_011648398.1, WP_035591317.1, WP_011647003.1, WP_011648144.1, WP_011648278.1, WP_011647047.1, WP_035590021.1, WP_011645495.1, WP_011646270.1, WP_011646813.1, WP_011646566.1, WP_011646883.1, WP_011647248.1, WP_011647419.1, WP_035590919.1, WP_011646275.1